ubiquinol-9 biosynthesis (prokaryotic) in Chrysoparadoxa australica
Subsystem of phaeogem Chrysoparadoxa australica, a genome-scale metabolic model of Chrysoparadoxa australica. It holds 4 reactions and 23 genes.

1. 2-octaprenyl-3-methyl-5-hydroxy-6-methoxy-1,4-benzoquinone methyltransferase
   S-adenosyl-L-methionine + 3-demethylubiquinol-9 → H+ + ubiquinol-9 + S-adenosyl-L-homocysteine  (cytosol)
   Genes: (C_australica_Contig_143_34_1) or (C_australica_Contig_8302_1_1) or (C_australica_Contig_7802_2_1) or (C_australica_Contig_792_7_1) or (C_australica_Contig_659_9_1) or (C_australica_Contig_7802_2_1 and C_australica_Contig_8302_1_1) or (C_australica_Contig_563_4_1) or (C_australica_Contig_7725_1_1)

2. solanesyl-diphosphate:4-hydroxybenzoate nonaprenyltransferase
   all-trans-nonaprenyl diphosphate + 4-Hydroxybenzoate → 4-hydroxy-3-nonaprenylbenzoate + diphosphate  (cytosol)
   Genes: (C_australica_Contig_2133_2_1 and C_australica_Contig_21208_1_1) or (C_australica_Contig_2133_2_1) or (C_australica_Contig_21208_1_1) or (C_australica_Contig_269_13_2)

3. 3-octaprenyl-4-hydroxybenzoate carboxy-lyase
   4-hydroxy-3-nonaprenylbenzoate + H+ → 2-nonaprenylphenol + CO2  (cytosol)
   Genes: (C_australica_Contig_19090_1_1) or (C_australica_Contig_16354_2_1) or (C_australica_Contig_14883_1_1)

4. RXN-9242
   S-adenosyl-L-methionine + 2-methoxy-6-all trans-nonaprenyl-1,4-benzoquinol → S-adenosyl-L-homocysteine + H+ + 6-methoxy-3-methyl-2-all-trans-nonaprenyl-1,4-benzoquinol  (cytosol)
   Genes: (C_australica_Contig_434_3_1) or (C_australica_Contig_1742_2_1) or (C_australica_Contig_88_12_1) or (C_australica_Contig_338_6_1) or (C_australica_Contig_2_3_1) or (C_australica_Contig_330_22_1) or (C_australica_Contig_18731_1_1 and C_australica_Contig_12729_1_1 and C_australica_Contig_88_12_1) or (C_australica_Contig_210_16_1) or (C_australica_Contig_340_9_1) or (C_australica_Contig_18731_1_1 and C_australica_Contig_12729_1_1)